Inositol phosphate metabolism - Paludisphaera borealis
KEGG pathway pbor00562
Organism: Paludisphaera borealis (Prokaryotes > Bacteria > Planctomycetota > Paludisphaera)
Derived from the reference map by orthology, which does not show that the pathway is active here.
Class: Metabolism > Carbohydrate metabolism

## Reactions
* 1D-myo-Inositol 3-phosphate => myo-Inositol. 1D-myo-Inositol 3-phosphate + H2O <=> myo-Inositol + Orthophosphate (R01187, EC 3.1.3.25). Catalysed by myo-inositol-1(or 4)-monophosphatase: suhB_2 (BSF38_03532).
* 1-Phosphatidyl-D-myo-inositol => Inositol 1-phosphate. 1-Phosphatidyl-D-myo-inositol + H2O <=> Inositol 1-phosphate + 1,2-Diacyl-sn-glycerol (R03332, EC 3.1.4.3). Catalysed by phospholipase C: plcN (BSF38_03162).
* Inositol 1-phosphate => myo-Inositol. Inositol 1-phosphate + H2O <=> myo-Inositol + Orthophosphate (R01185, EC 3.1.3.25). Catalysed by myo-inositol-1(or 4)-monophosphatase: suhB_2.
* myo-Inositol <=> 2,4,6/3,5-Pentahydroxycyclohexanone. myo-Inositol + NAD+ <=> 2,4,6/3,5-Pentahydroxycyclohexanone + NADH + H+ (R01183, EC 1.1.1.18). Catalysed by myo-inositol 2-dehydrogenase / D-chiro-inositol 1-dehydrogenase: BSF38_04369, BSF38_01907, BSF38_03901.
* 3-Oxopropanoate => Acetyl-CoA. 3-Oxopropanoate + CoA + NAD+ <=> Acetyl-CoA + CO2 + NADH + H+ (R00705, EC 1.2.1.18, 1.2.1.27). Catalysed by malonate-semialdehyde dehydrogenase (acetylating) / methylmalonate-semialdehyde dehydrogenase: iolA (BSF38_03991).
* 3-Oxopropanoate => Acetyl-CoA. 3-Oxopropanoate + CoA + NADP+ <=> Acetyl-CoA + CO2 + NADPH + H+ (R00706, EC 1.2.1.18). Catalysed by malonate-semialdehyde dehydrogenase (acetylating) / methylmalonate-semialdehyde dehydrogenase: iolA.
* Glycerone phosphate => D-Glyceraldehyde 3-phosphate. D-Glyceraldehyde 3-phosphate <=> Glycerone phosphate (R01015, EC 5.3.1.1). Catalysed by triosephosphate isomerase (TIM): tpiA (BSF38_04191).
* myo-Inositol => D-Glucuronate. myo-Inositol + Oxygen <=> D-Glucuronate + H2O (R01184, EC 1.13.99.1). Catalysed by inositol oxygenase: BSF38_04852.
* myo-Inositol 4-phosphate => myo-Inositol. myo-Inositol 4-phosphate + H2O <=> myo-Inositol + Orthophosphate (R01186, EC 3.1.3.25). Catalysed by myo-inositol-1(or 4)-monophosphatase: suhB_2.
* Phytic acid => D-myo-Inositol 1,2,4,5,6-pentakisphosphate. Phytic acid + H2O <=> D-myo-Inositol 1,2,4,5,6-pentakisphosphate + Orthophosphate (R03371, EC 3.1.3.8). Catalysed by 3-phytase: phy (BSF38_00685).
* D-Glucose 6-phosphate <=> 1D-myo-Inositol 3-phosphate (R07324, EC 5.5.1.4). Catalysed by myo-inositol-1-phosphate synthase: BSF38_05382.
* 1D-chiro-Inositol <=> 1-Keto-D-chiro-inositol. 1D-chiro-Inositol + NAD+ <=> 1-Keto-D-chiro-inositol + NADH + H+ (R09951, EC 1.1.1.369). Catalysed by myo-inositol 2-dehydrogenase / D-chiro-inositol 1-dehydrogenase: BSF38_04369, BSF38_01907, BSF38_03901.
* 1-Keto-D-chiro-inositol <=> 2,4,6/3,5-Pentahydroxycyclohexanone (R09952, EC 5.3.99.11). Catalysed by 2-keto-myo-inositol isomerase: iolI_4 (BSF38_05397).
